Organism: Oryza punctata
Source: PlantRegMap (part 4 of 7)
Method: promoter scan with the factor's binding motif, no further support

Genes with the motif in their promoter, continued:
OPUNC04G12270, OPUNC04G12330, OPUNC04G12380, OPUNC04G12430, OPUNC04G12480, OPUNC04G12540, OPUNC04G12550, OPUNC04G12570, OPUNC04G12630, OPUNC04G12720, OPUNC04G12730, OPUNC04G12740, OPUNC04G12770, OPUNC04G12780, OPUNC04G12790, OPUNC04G12810, OPUNC04G12820, OPUNC04G12850, OPUNC04G12910, OPUNC04G12920, OPUNC04G12930, OPUNC04G12970, OPUNC04G12980, OPUNC04G13000, OPUNC04G13010,
OPUNC04G13020, OPUNC04G13040, OPUNC04G13050, OPUNC04G13080, OPUNC04G13120, OPUNC04G13130, OPUNC04G13140, OPUNC04G13230, OPUNC04G13250, OPUNC04G13270, OPUNC04G13280, OPUNC04G13320, OPUNC04G13340, OPUNC04G13400, OPUNC04G13410, OPUNC04G13440, OPUNC04G13450, OPUNC04G13480, OPUNC04G13550, OPUNC04G13570, OPUNC04G13580, OPUNC04G13590, OPUNC04G13650, OPUNC04G13660, OPUNC04G13670,
OPUNC04G13680, OPUNC04G13690, OPUNC04G13700, OPUNC04G13710, OPUNC04G13720, OPUNC04G13740, OPUNC04G13760, OPUNC04G13800, OPUNC04G13830, OPUNC04G13850, OPUNC04G13860, OPUNC04G13880, OPUNC04G13890, OPUNC04G13920, OPUNC04G13930, OPUNC04G13970, OPUNC04G13980, OPUNC04G13990, OPUNC04G14010, OPUNC04G14020, OPUNC04G14040, OPUNC04G14050, OPUNC04G14060, OPUNC04G14070, OPUNC04G14080,
OPUNC04G14090, OPUNC04G14110, OPUNC04G14130, OPUNC04G14140, OPUNC04G14170, OPUNC04G14190, OPUNC04G14250, OPUNC04G14280, OPUNC04G14290, OPUNC04G14330, OPUNC04G14350, OPUNC04G14370, OPUNC04G14380, OPUNC04G14470, OPUNC04G14510, OPUNC04G14530, OPUNC04G14540, OPUNC04G14550, OPUNC04G14560, OPUNC04G14620, OPUNC04G14640, OPUNC04G14650, OPUNC04G14660, OPUNC04G14670, OPUNC04G14680,
OPUNC04G14690, OPUNC04G14740, OPUNC04G14780, OPUNC04G14790, OPUNC04G14810, OPUNC04G14880, OPUNC04G14900, OPUNC04G14930, OPUNC04G14970, OPUNC04G14980, OPUNC04G15000, OPUNC04G15030, OPUNC04G15060, OPUNC04G15080, OPUNC04G15090, OPUNC04G15110, OPUNC04G15120, OPUNC04G15230, OPUNC04G15240, OPUNC04G15250, OPUNC04G15270, OPUNC04G15300, OPUNC04G15310, OPUNC04G15330, OPUNC04G15360,
OPUNC04G15370, OPUNC04G15380, OPUNC04G15410, OPUNC04G15440, OPUNC04G15450, OPUNC04G15520, OPUNC04G15550, OPUNC04G15570, OPUNC04G15630, OPUNC04G15660, OPUNC04G15670, OPUNC04G15680, OPUNC04G15710, OPUNC04G15750, OPUNC04G15780, OPUNC04G15790, OPUNC04G15830, OPUNC04G15840, OPUNC04G15850, OPUNC04G15870, OPUNC04G15900, OPUNC04G15920, OPUNC04G15930, OPUNC04G15950, OPUNC04G15970,
OPUNC04G15980, OPUNC04G16000, OPUNC04G16020, OPUNC04G16030, OPUNC04G16040, OPUNC04G16060, OPUNC04G16120, OPUNC04G16130, OPUNC04G16170, OPUNC04G16210, OPUNC04G16270, OPUNC04G16280, OPUNC04G16310, OPUNC04G16320, OPUNC04G16380, OPUNC04G16390, OPUNC04G16410, OPUNC04G16420, OPUNC04G16460, OPUNC04G16470, OPUNC04G16520, OPUNC04G16530, OPUNC04G16560, OPUNC04G16570, OPUNC04G16600,
OPUNC04G16610, OPUNC04G16630, OPUNC04G16640, OPUNC04G16650, OPUNC04G16680, OPUNC04G16700, OPUNC04G16710, OPUNC04G16720, OPUNC04G16860, OPUNC04G16880, OPUNC04G16890, OPUNC04G16930, OPUNC04G16950, OPUNC04G17000, OPUNC04G17010, OPUNC04G17050, OPUNC04G17100, OPUNC04G17120, OPUNC04G17130, OPUNC04G17140, OPUNC04G17150, OPUNC04G17180, OPUNC04G17190, OPUNC04G17200, OPUNC04G17210,
OPUNC04G17230, OPUNC04G17270, OPUNC04G17300, OPUNC04G17320, OPUNC04G17340, OPUNC04G17380, OPUNC04G17400, OPUNC04G17460, OPUNC04G17500, OPUNC04G17520, OPUNC04G17620, OPUNC04G17650, OPUNC04G17670, OPUNC04G17710, OPUNC04G17730, OPUNC04G17740, OPUNC04G17750, OPUNC04G17770, OPUNC04G17780, OPUNC04G17790, OPUNC04G17800, OPUNC04G17830, OPUNC04G17870, OPUNC04G17910, OPUNC04G17920,
OPUNC04G17930, OPUNC04G17980, OPUNC04G17990, OPUNC04G18040, OPUNC04G18050, OPUNC04G18070, OPUNC04G18080, OPUNC04G18130, OPUNC04G18140, OPUNC04G18150, OPUNC04G18170, OPUNC04G18200, OPUNC04G18210, OPUNC04G18230, OPUNC04G18250, OPUNC04G18260, OPUNC04G18290, OPUNC04G18300, OPUNC04G18350, OPUNC04G18390, OPUNC04G18410, OPUNC04G18420, OPUNC04G18470, OPUNC04G18480, OPUNC04G18510,
OPUNC04G18530, OPUNC04G18540, OPUNC04G18570, OPUNC04G18620, OPUNC04G18640, OPUNC04G18650, OPUNC04G18700, OPUNC04G18710, OPUNC04G18750, OPUNC04G18860, OPUNC04G18890, OPUNC04G18900, OPUNC04G18910, OPUNC04G18920, OPUNC04G19010, OPUNC04G19050, OPUNC04G19070, OPUNC04G19090, OPUNC04G19110, OPUNC04G19140, OPUNC04G19150, OPUNC04G19160, OPUNC04G19190, OPUNC04G19210, OPUNC04G19220,
OPUNC04G19270, OPUNC04G19320, OPUNC04G19340, OPUNC04G19360, OPUNC04G19370, OPUNC04G19380, OPUNC04G19490, OPUNC04G19530, OPUNC04G19600, OPUNC04G19630, OPUNC04G19670, OPUNC04G19680, OPUNC04G19760, OPUNC04G19800, OPUNC04G19810, OPUNC04G19860, OPUNC04G19950, OPUNC04G19960, OPUNC04G20080, OPUNC04G20100, OPUNC04G20110, OPUNC04G20130, OPUNC04G20140, OPUNC04G20160, OPUNC04G20180,
OPUNC04G20220, OPUNC04G20230, OPUNC04G20320, OPUNC04G20340, OPUNC04G20350, OPUNC04G20470, OPUNC04G20610, OPUNC04G20620, OPUNC04G20630, OPUNC04G20650, OPUNC04G20680, OPUNC04G20700, OPUNC04G20710, OPUNC04G20760, OPUNC04G20800, OPUNC04G20830, OPUNC04G20840, OPUNC04G20880, OPUNC04G20900, OPUNC04G20920, OPUNC04G20950, OPUNC04G20980, OPUNC04G21010, OPUNC04G21030, OPUNC04G21050,
OPUNC04G21060, OPUNC04G21100, OPUNC04G21110, OPUNC04G21120, OPUNC04G21130, OPUNC04G21170, OPUNC04G21190, OPUNC04G21200, OPUNC04G21210, OPUNC04G21220, OPUNC04G21230, OPUNC04G21250, OPUNC04G21300, OPUNC04G21340, OPUNC04G21390, OPUNC04G21400, OPUNC04G21410, OPUNC04G21470, OPUNC04G21490, OPUNC04G21500, OPUNC04G21510, OPUNC04G21520, OPUNC04G21550, OPUNC04G21560, OPUNC04G21570,
OPUNC04G21700, OPUNC04G21710, OPUNC04G21730, OPUNC04G21750, OPUNC04G21760, OPUNC04G21770, OPUNC04G21810, OPUNC04G21820, OPUNC04G21830, OPUNC04G21870, OPUNC04G21920, OPUNC04G21930, OPUNC04G21940, OPUNC04G21950, OPUNC04G21970, OPUNC04G21990, OPUNC04G22050, OPUNC04G22070, OPUNC04G22080, OPUNC04G22120, OPUNC04G22160, OPUNC04G22180, OPUNC04G22210, OPUNC04G22220, OPUNC04G22260,
OPUNC04G22270, OPUNC04G22320, OPUNC04G22360, OPUNC04G22390, OPUNC04G22400, OPUNC04G22450, OPUNC04G22470, OPUNC04G22510, OPUNC04G22540, OPUNC04G22580, OPUNC04G22590, OPUNC04G22600, OPUNC04G22610, OPUNC04G22640, OPUNC04G22660, OPUNC04G22680, OPUNC04G22770, OPUNC04G22790, OPUNC04G22800, OPUNC04G22810, OPUNC04G22820, OPUNC04G22840, OPUNC04G22890, OPUNC04G22900, OPUNC04G22910,
OPUNC04G22930, OPUNC04G22940, OPUNC04G22960, OPUNC04G22980, OPUNC04G22990, OPUNC04G23010, OPUNC04G23020, OPUNC04G23030, OPUNC04G23040, OPUNC04G23050, OPUNC04G23060, OPUNC04G23090, OPUNC04G23100, OPUNC04G23110, OPUNC04G23130, OPUNC04G23140, OPUNC04G23160, OPUNC04G23170, OPUNC04G23180, OPUNC04G23270, OPUNC04G23280, OPUNC04G23290, OPUNC04G23350, OPUNC04G23430, OPUNC04G23450,
OPUNC04G23460, OPUNC04G23470, OPUNC04G23480, OPUNC04G23490, OPUNC04G23510, OPUNC04G23530, OPUNC04G23540, OPUNC04G23600, OPUNC04G23610, OPUNC04G23620, OPUNC04G23650, OPUNC04G23730, OPUNC04G23760, OPUNC04G23840, OPUNC04G23900, OPUNC04G23930, OPUNC04G23940, OPUNC04G23990, OPUNC04G24000, OPUNC04G24040, OPUNC04G24060, OPUNC04G24090, OPUNC04G24100, OPUNC04G24140, OPUNC04G24150,
OPUNC04G24200, OPUNC04G24210, OPUNC04G24220, OPUNC04G24230, OPUNC04G24280, OPUNC04G24300, OPUNC04G24310, OPUNC04G24320, OPUNC04G24390, OPUNC04G24400, OPUNC04G24410, OPUNC04G24420, OPUNC04G24430, OPUNC04G24440, OPUNC04G24450, OPUNC04G24480, OPUNC04G24520, OPUNC04G24550, OPUNC04G24570, OPUNC04G24590, OPUNC04G24620, OPUNC04G24650, OPUNC04G24660, OPUNC04G24670, OPUNC04G24700,
OPUNC04G24730, OPUNC04G24790, OPUNC04G24830, OPUNC04G24860, OPUNC04G24870, OPUNC04G24890, OPUNC04G24910, OPUNC04G24920, OPUNC04G24930, OPUNC04G24960, OPUNC04G24970, OPUNC04G24980, OPUNC04G25010, OPUNC04G25020, OPUNC04G25040, OPUNC04G25050, OPUNC04G25060, OPUNC04G25070, OPUNC04G25080, OPUNC04G25130, OPUNC04G25140, OPUNC04G25150, OPUNC04G25160, OPUNC04G25170, OPUNC04G25190,
OPUNC04G25260, OPUNC04G25270, OPUNC04G25310, OPUNC04G25320, OPUNC04G25380, OPUNC04G25410, OPUNC04G25430, OPUNC04G25460, OPUNC04G25500, OPUNC04G25530, OPUNC04G25540, OPUNC04G25570, OPUNC04G25590, OPUNC04G25600, OPUNC04G25610, OPUNC04G25650, OPUNC04G25660, OPUNC04G25680, OPUNC04G25690, OPUNC04G25700, OPUNC04G25730, OPUNC04G25770, OPUNC04G25780, OPUNC04G25830, OPUNC04G25860,
OPUNC04G25870, OPUNC04G25880, OPUNC04G25900, OPUNC04G25910, OPUNC04G25930, OPUNC04G25960, OPUNC04G26010, OPUNC04G26030, OPUNC04G26060, OPUNC04G26070, OPUNC04G26080, OPUNC04G26200, OPUNC04G26240, OPUNC04G26270, OPUNC04G26290, OPUNC04G26370, OPUNC04G26380, OPUNC04G26390, OPUNC04G26420, OPUNC04G26430, OPUNC04G26440, OPUNC04G26460, OPUNC04G26500, OPUNC04G26510, OPUNC04G26530,
OPUNC04G26560, OPUNC04G26570, OPUNC04G26580, OPUNC04G26630, OPUNC04G26640, OPUNC04G26650, OPUNC04G26660, OPUNC04G26680, OPUNC04G26690, OPUNC04G26700, OPUNC04G26720, OPUNC04G26740, OPUNC04G26760, OPUNC04G26790, OPUNC04G26820, OPUNC04G26840, OPUNC04G26850, OPUNC04G26860, OPUNC04G26880, OPUNC04G26930, OPUNC04G26950, OPUNC04G26980, OPUNC04G27010, OPUNC04G27050, OPUNC04G27060,
OPUNC04G27070, OPUNC04G27090, OPUNC04G27100, OPUNC04G27120, OPUNC04G27170, OPUNC04G27180, OPUNC04G27190, OPUNC04G27230, OPUNC04G27240, OPUNC04G27280, OPUNC04G27290, OPUNC04G27380, OPUNC04G27400, OPUNC04G27410, OPUNC04G27450, OPUNC04G27460, OPUNC04G27470, OPUNC04G27480, OPUNC04G27490, OPUNC04G27530, OPUNC04G27540, OPUNC04G27550, OPUNC04G27580, OPUNC04G27590, OPUNC04G27600,
OPUNC04G27610, OPUNC04G27650, OPUNC04G27700, OPUNC04G27710, OPUNC04G27730, OPUNC04G27740, OPUNC04G27750, OPUNC04G27770, OPUNC04G27800, OPUNC04G27810, OPUNC04G27830, OPUNC04G27860, OPUNC04G27870, OPUNC04G27900, OPUNC04G27950, OPUNC04G27980, OPUNC04G28000, OPUNC04G28040, OPUNC04G28070, OPUNC04G28160, OPUNC04G28180, OPUNC04G28210, OPUNC04G28280, OPUNC04G28290, OPUNC04G28310,
OPUNC04G28320, OPUNC04G28340, OPUNC04G28350, OPUNC04G28360, OPUNC04G28370, OPUNC04G28400, OPUNC04G28410, OPUNC04G28460, OPUNC05G00070, OPUNC05G00090, OPUNC05G00100, OPUNC05G00120, OPUNC05G00140, OPUNC05G00150, OPUNC05G00170, OPUNC05G00200, OPUNC05G00210, OPUNC05G00220, OPUNC05G00260, OPUNC05G00270, OPUNC05G00280, OPUNC05G00320, OPUNC05G00400, OPUNC05G00420, OPUNC05G00450,
OPUNC05G00490, OPUNC05G00550, OPUNC05G00570, OPUNC05G00600, OPUNC05G00610, OPUNC05G00620, OPUNC05G00630, OPUNC05G00640, OPUNC05G00650, OPUNC05G00690, OPUNC05G00700, OPUNC05G00730, OPUNC05G00750, OPUNC05G00760, OPUNC05G00780, OPUNC05G00790, OPUNC05G00800, OPUNC05G00810, OPUNC05G00850, OPUNC05G00870, OPUNC05G00880, OPUNC05G00900, OPUNC05G00910, OPUNC05G00950, OPUNC05G00960,
OPUNC05G00990, OPUNC05G01000, OPUNC05G01030, OPUNC05G01040, OPUNC05G01050, OPUNC05G01080, OPUNC05G01090, OPUNC05G01120, OPUNC05G01130, OPUNC05G01140, OPUNC05G01180, OPUNC05G01200, OPUNC05G01240, OPUNC05G01290, OPUNC05G01300, OPUNC05G01370, OPUNC05G01400, OPUNC05G01410, OPUNC05G01440, OPUNC05G01480, OPUNC05G01490, OPUNC05G01510, OPUNC05G01520, OPUNC05G01530, OPUNC05G01540,
OPUNC05G01550, OPUNC05G01590, OPUNC05G01600, OPUNC05G01640, OPUNC05G01650, OPUNC05G01670, OPUNC05G01680, OPUNC05G01750, OPUNC05G01770, OPUNC05G01810, OPUNC05G01830, OPUNC05G01840, OPUNC05G01850, OPUNC05G01860, OPUNC05G01890, OPUNC05G01930, OPUNC05G01940, OPUNC05G01980, OPUNC05G01990, OPUNC05G02000, OPUNC05G02040, OPUNC05G02060, OPUNC05G02070, OPUNC05G02100, OPUNC05G02140,
OPUNC05G02190, OPUNC05G02200, OPUNC05G02220, OPUNC05G02260, OPUNC05G02350, OPUNC05G02390, OPUNC05G02400, OPUNC05G02410, OPUNC05G02440, OPUNC05G02490, OPUNC05G02510, OPUNC05G02550, OPUNC05G02570, OPUNC05G02610, OPUNC05G02650, OPUNC05G02660, OPUNC05G02670, OPUNC05G02680, OPUNC05G02720, OPUNC05G02750, OPUNC05G02810, OPUNC05G02830, OPUNC05G02840, OPUNC05G02850, OPUNC05G02860,
OPUNC05G02870, OPUNC05G02880, OPUNC05G02900, OPUNC05G02920, OPUNC05G02930, OPUNC05G02950, OPUNC05G02960, OPUNC05G02980, OPUNC05G02990, OPUNC05G03010, OPUNC05G03020, OPUNC05G03030, OPUNC05G03050, OPUNC05G03060, OPUNC05G03070, OPUNC05G03080, OPUNC05G03100, OPUNC05G03140, OPUNC05G03150, OPUNC05G03190, OPUNC05G03220, OPUNC05G03240, OPUNC05G03250, OPUNC05G03280, OPUNC05G03290,
OPUNC05G03300, OPUNC05G03320, OPUNC05G03330, OPUNC05G03350, OPUNC05G03370, OPUNC05G03390, OPUNC05G03400, OPUNC05G03410, OPUNC05G03430, OPUNC05G03440, OPUNC05G03450, OPUNC05G03470, OPUNC05G03500, OPUNC05G03520, OPUNC05G03540, OPUNC05G03550, OPUNC05G03610, OPUNC05G03620, OPUNC05G03640, OPUNC05G03650, OPUNC05G03670, OPUNC05G03680, OPUNC05G03700, OPUNC05G03720, OPUNC05G03730,
OPUNC05G03740, OPUNC05G03750, OPUNC05G03760, OPUNC05G03810, OPUNC05G03860, OPUNC05G03920, OPUNC05G03930, OPUNC05G03970, OPUNC05G03980, OPUNC05G04010, OPUNC05G04020, OPUNC05G04030, OPUNC05G04040, OPUNC05G04060, OPUNC05G04070, OPUNC05G04090, OPUNC05G04120, OPUNC05G04180, OPUNC05G04190, OPUNC05G04200, OPUNC05G04230, OPUNC05G04270, OPUNC05G04320, OPUNC05G04360, OPUNC05G04370,
OPUNC05G04400, OPUNC05G04410, OPUNC05G04430, OPUNC05G04450, OPUNC05G04480, OPUNC05G04490, OPUNC05G04520, OPUNC05G04550, OPUNC05G04590, OPUNC05G04600, OPUNC05G04640, OPUNC05G04650, OPUNC05G04660, OPUNC05G04670, OPUNC05G04690, OPUNC05G04700, OPUNC05G04710, OPUNC05G04750, OPUNC05G04770, OPUNC05G04780, OPUNC05G04790, OPUNC05G04810, OPUNC05G04850, OPUNC05G04880, OPUNC05G04890,
OPUNC05G04900, OPUNC05G04910, OPUNC05G04920, OPUNC05G04930, OPUNC05G04940, OPUNC05G04950, OPUNC05G04960, OPUNC05G04970, OPUNC05G04980, OPUNC05G04990, OPUNC05G05010, OPUNC05G05030, OPUNC05G05040, OPUNC05G05070, OPUNC05G05080, OPUNC05G05090, OPUNC05G05110, OPUNC05G05120, OPUNC05G05160, OPUNC05G05170, OPUNC05G05210, OPUNC05G05250, OPUNC05G05290, OPUNC05G05300, OPUNC05G05340,
OPUNC05G05350, OPUNC05G05360, OPUNC05G05390, OPUNC05G05410, OPUNC05G05460, OPUNC05G05470, OPUNC05G05480, OPUNC05G05500, OPUNC05G05520, OPUNC05G05530, OPUNC05G05540, OPUNC05G05630, OPUNC05G05640, OPUNC05G05660, OPUNC05G05670, OPUNC05G05700, OPUNC05G05710, OPUNC05G05720, OPUNC05G05760, OPUNC05G05780, OPUNC05G05890, OPUNC05G05900, OPUNC05G05920, OPUNC05G05930, OPUNC05G05950,
OPUNC05G05960, OPUNC05G05970, OPUNC05G05980, OPUNC05G05990, OPUNC05G06010, OPUNC05G06020, OPUNC05G06050, OPUNC05G06080, OPUNC05G06100, OPUNC05G06160, OPUNC05G06170, OPUNC05G06190, OPUNC05G06210, OPUNC05G06230, OPUNC05G06240, OPUNC05G06260, OPUNC05G06330, OPUNC05G06340, OPUNC05G06350, OPUNC05G06380, OPUNC05G06390, OPUNC05G06430, OPUNC05G06440, OPUNC05G06480, OPUNC05G06490,
OPUNC05G06540, OPUNC05G06560, OPUNC05G06580, OPUNC05G06610, OPUNC05G06620, OPUNC05G06630, OPUNC05G06650, OPUNC05G06690, OPUNC05G06700, OPUNC05G06740, OPUNC05G06770, OPUNC05G06800, OPUNC05G06810, OPUNC05G06840, OPUNC05G06870, OPUNC05G06910, OPUNC05G06930, OPUNC05G06940, OPUNC05G06950, OPUNC05G06960, OPUNC05G07010, OPUNC05G07020, OPUNC05G07040, OPUNC05G07050, OPUNC05G07110,
OPUNC05G07140, OPUNC05G07180, OPUNC05G07190, OPUNC05G07200, OPUNC05G07210, OPUNC05G07240, OPUNC05G07270, OPUNC05G07280, OPUNC05G07290, OPUNC05G07310, OPUNC05G07360, OPUNC05G07390, OPUNC05G07400, OPUNC05G07540, OPUNC05G07550, OPUNC05G07560, OPUNC05G07570, OPUNC05G07620, OPUNC05G07640, OPUNC05G07650, OPUNC05G07670, OPUNC05G07690, OPUNC05G07710, OPUNC05G07740, OPUNC05G07760,
OPUNC05G07780, OPUNC05G07840, OPUNC05G07850, OPUNC05G07880, OPUNC05G07890, OPUNC05G07900, OPUNC05G07910, OPUNC05G07920, OPUNC05G07950, OPUNC05G07960, OPUNC05G08040, OPUNC05G08070, OPUNC05G08220, OPUNC05G08230, OPUNC05G08240, OPUNC05G08260, OPUNC05G08270, OPUNC05G08300, OPUNC05G08330, OPUNC05G08380, OPUNC05G08390, OPUNC05G08400, OPUNC05G08420, OPUNC05G08440, OPUNC05G08450,
OPUNC05G08480, OPUNC05G08530, OPUNC05G08550, OPUNC05G08570, OPUNC05G08590, OPUNC05G08660, OPUNC05G08900, OPUNC05G08910, OPUNC05G08920, OPUNC05G08950, OPUNC05G08970, OPUNC05G09020, OPUNC05G09040, OPUNC05G09060, OPUNC05G09070, OPUNC05G09090, OPUNC05G09100, OPUNC05G09130, OPUNC05G09160, OPUNC05G09170, OPUNC05G09180, OPUNC05G09190, OPUNC05G09210, OPUNC05G09220, OPUNC05G09320,
OPUNC05G09340, OPUNC05G09430, OPUNC05G09460, OPUNC05G09470, OPUNC05G09490, OPUNC05G09500, OPUNC05G09510, OPUNC05G09570, OPUNC05G09590, OPUNC05G09610, OPUNC05G09620, OPUNC05G09640, OPUNC05G09670, OPUNC05G09680, OPUNC05G09710, OPUNC05G09730, OPUNC05G09740, OPUNC05G09750, OPUNC05G09760, OPUNC05G09770, OPUNC05G09800, OPUNC05G09810, OPUNC05G09830, OPUNC05G09910, OPUNC05G09920,
OPUNC05G09930, OPUNC05G09970, OPUNC05G09990, OPUNC05G10000, OPUNC05G10010, OPUNC05G10030, OPUNC05G10120, OPUNC05G10130, OPUNC05G10160, OPUNC05G10180, OPUNC05G10240, OPUNC05G10250, OPUNC05G10260, OPUNC05G10270, OPUNC05G10310, OPUNC05G10330, OPUNC05G10360, OPUNC05G10370, OPUNC05G10530, OPUNC05G10550, OPUNC05G10580, OPUNC05G10600, OPUNC05G10670, OPUNC05G10680, OPUNC05G10710,
OPUNC05G10720, OPUNC05G10730, OPUNC05G10760, OPUNC05G10770, OPUNC05G10780, OPUNC05G10830, OPUNC05G10840, OPUNC05G10850, OPUNC05G10890, OPUNC05G10940, OPUNC05G10960, OPUNC05G10980, OPUNC05G11000, OPUNC05G11020, OPUNC05G11040, OPUNC05G11050, OPUNC05G11070, OPUNC05G11100, OPUNC05G11130, OPUNC05G11140, OPUNC05G11150, OPUNC05G11170, OPUNC05G11210, OPUNC05G11260, OPUNC05G11270,
OPUNC05G11280, OPUNC05G11290, OPUNC05G11300, OPUNC05G11330, OPUNC05G11370, OPUNC05G11400, OPUNC05G11440, OPUNC05G11490, OPUNC05G11500, OPUNC05G11510, OPUNC05G11520, OPUNC05G11530, OPUNC05G11540, OPUNC05G11610, OPUNC05G11630, OPUNC05G11660, OPUNC05G11670, OPUNC05G11700, OPUNC05G11710, OPUNC05G11730, OPUNC05G11740, OPUNC05G11750, OPUNC05G11780, OPUNC05G11790, OPUNC05G11870,
OPUNC05G11910, OPUNC05G11920, OPUNC05G11930, OPUNC05G11960, OPUNC05G11970, OPUNC05G11980, OPUNC05G11990, OPUNC05G12050, OPUNC05G12140, OPUNC05G12200, OPUNC05G12240, OPUNC05G12250, OPUNC05G12260, OPUNC05G12290, OPUNC05G12310, OPUNC05G12330, OPUNC05G12390, OPUNC05G12400, OPUNC05G12410, OPUNC05G12450, OPUNC05G12470, OPUNC05G12490, OPUNC05G12520, OPUNC05G12540, OPUNC05G12600,
OPUNC05G12620, OPUNC05G12630, OPUNC05G12690, OPUNC05G12710, OPUNC05G12730, OPUNC05G12750, OPUNC05G12790, OPUNC05G12840, OPUNC05G12850, OPUNC05G12900, OPUNC05G12920, OPUNC05G12930, OPUNC05G12960, OPUNC05G12970, OPUNC05G12990, OPUNC05G13000, OPUNC05G13050, OPUNC05G13060, OPUNC05G13070, OPUNC05G13100, OPUNC05G13110, OPUNC05G13120, OPUNC05G13140, OPUNC05G13160, OPUNC05G13190,
OPUNC05G13200, OPUNC05G13210, OPUNC05G13220, OPUNC05G13250, OPUNC05G13260, OPUNC05G13280, OPUNC05G13300, OPUNC05G13320, OPUNC05G13330, OPUNC05G13350, OPUNC05G13380, OPUNC05G13400, OPUNC05G13410, OPUNC05G13440, OPUNC05G13520, OPUNC05G13560, OPUNC05G13570, OPUNC05G13600, OPUNC05G13610, OPUNC05G13640, OPUNC05G13650, OPUNC05G13660, OPUNC05G13670, OPUNC05G13740, OPUNC05G13760,
OPUNC05G13810, OPUNC05G13840, OPUNC05G13900, OPUNC05G13910, OPUNC05G13930, OPUNC05G13940, OPUNC05G13960, OPUNC05G13970, OPUNC05G14010, OPUNC05G14060, OPUNC05G14070, OPUNC05G14080, OPUNC05G14160, OPUNC05G14200, OPUNC05G14210, OPUNC05G14220, OPUNC05G14260, OPUNC05G14280, OPUNC05G14300, OPUNC05G14330, OPUNC05G14370, OPUNC05G14400, OPUNC05G14420, OPUNC05G14450, OPUNC05G14460,
OPUNC05G14500, OPUNC05G14520, OPUNC05G14530, OPUNC05G14540, OPUNC05G14550, OPUNC05G14570, OPUNC05G14590, OPUNC05G14670, OPUNC05G14700, OPUNC05G14720, OPUNC05G14750, OPUNC05G14760, OPUNC05G14770, OPUNC05G14780, OPUNC05G14810, OPUNC05G14820, OPUNC05G14840, OPUNC05G14860, OPUNC05G14870, OPUNC05G14900, OPUNC05G14910, OPUNC05G14940, OPUNC05G14970, OPUNC05G14980, OPUNC05G14990,
OPUNC05G15010, OPUNC05G15040, OPUNC05G15050, OPUNC05G15180, OPUNC05G15190, OPUNC05G15240, OPUNC05G15250, OPUNC05G15300, OPUNC05G15360, OPUNC05G15380, OPUNC05G15410, OPUNC05G15470, OPUNC05G15500, OPUNC05G15520, OPUNC05G15530, OPUNC05G15570, OPUNC05G15580, OPUNC05G15680, OPUNC05G15730, OPUNC05G15760, OPUNC05G15770, OPUNC05G15780, OPUNC05G15800, OPUNC05G15810, OPUNC05G15820,
OPUNC05G15900, OPUNC05G15910, OPUNC05G15920, OPUNC05G15940, OPUNC05G15950, OPUNC05G16000, OPUNC05G16010, OPUNC05G16020, OPUNC05G16030, OPUNC05G16120, OPUNC05G16140, OPUNC05G16160, OPUNC05G16170, OPUNC05G16210, OPUNC05G16230, OPUNC05G16250, OPUNC05G16300, OPUNC05G16320, OPUNC05G16330, OPUNC05G16340, OPUNC05G16360, OPUNC05G16430, OPUNC05G16520, OPUNC05G16580, OPUNC05G16610,
OPUNC05G16640, OPUNC05G16650, OPUNC05G16660, OPUNC05G16680, OPUNC05G16700, OPUNC05G16710, OPUNC05G16720, OPUNC05G16740, OPUNC05G16760, OPUNC05G16800, OPUNC05G16810, OPUNC05G16820, OPUNC05G16830, OPUNC05G16840, OPUNC05G16850, OPUNC05G16860, OPUNC05G16870, OPUNC05G16910, OPUNC05G16940, OPUNC05G16950, OPUNC05G16970, OPUNC05G16980, OPUNC05G16990, OPUNC05G17010, OPUNC05G17040,
OPUNC05G17050, OPUNC05G17060, OPUNC05G17070, OPUNC05G17080, OPUNC05G17090, OPUNC05G17110, OPUNC05G17120, OPUNC05G17150, OPUNC05G17180, OPUNC05G17200, OPUNC05G17210, OPUNC05G17230, OPUNC05G17260, OPUNC05G17280, OPUNC05G17290, OPUNC05G17330, OPUNC05G17350, OPUNC05G17360, OPUNC05G17370, OPUNC05G17380, OPUNC05G17390, OPUNC05G17430, OPUNC05G17470, OPUNC05G17500, OPUNC05G17530,
OPUNC05G17540, OPUNC05G17550, OPUNC05G17560, OPUNC05G17570, OPUNC05G17590, OPUNC05G17600, OPUNC05G17610, OPUNC05G17630, OPUNC05G17660, OPUNC05G17670, OPUNC05G17690, OPUNC05G17710, OPUNC05G17720, OPUNC05G17750, OPUNC05G17760, OPUNC05G17770, OPUNC05G17790, OPUNC05G17820, OPUNC05G17830, OPUNC05G17870, OPUNC05G17880, OPUNC05G17890, OPUNC05G17900, OPUNC05G17920, OPUNC05G17950,
OPUNC05G17970, OPUNC05G17990, OPUNC05G18030, OPUNC05G18060, OPUNC05G18160, OPUNC05G18170, OPUNC05G18180, OPUNC05G18190, OPUNC05G18210, OPUNC05G18230, OPUNC05G18280, OPUNC05G18290, OPUNC05G18310, OPUNC05G18340, OPUNC05G18350, OPUNC05G18360, OPUNC05G18390, OPUNC05G18410, OPUNC05G18420, OPUNC05G18440, OPUNC05G18450, OPUNC05G18490, OPUNC05G18500, OPUNC05G18590, OPUNC05G18620,
OPUNC05G18650, OPUNC05G18660, OPUNC05G18680, OPUNC05G18690, OPUNC05G18720, OPUNC05G18740, OPUNC05G18750, OPUNC05G18760, OPUNC05G18780, OPUNC05G18790, OPUNC05G18800, OPUNC05G18850, OPUNC05G18860, OPUNC05G18870, OPUNC05G18910, OPUNC05G18940, OPUNC05G18960, OPUNC05G18970, OPUNC05G18990, OPUNC05G19040, OPUNC05G19060, OPUNC05G19070, OPUNC05G19080, OPUNC05G19140, OPUNC05G19170,
OPUNC05G19210, OPUNC05G19220, OPUNC05G19230, OPUNC05G19240, OPUNC05G19250, OPUNC05G19260, OPUNC05G19280, OPUNC05G19310, OPUNC05G19330, OPUNC05G19340, OPUNC05G19350, OPUNC05G19360, OPUNC05G19370, OPUNC05G19400, OPUNC05G19410, OPUNC05G19420, OPUNC05G19430, OPUNC05G19440, OPUNC05G19500, OPUNC05G19560, OPUNC05G19570, OPUNC05G19580, OPUNC05G19590, OPUNC05G19600, OPUNC05G19610,
OPUNC05G19630, OPUNC05G19640, OPUNC05G19690, OPUNC05G19700, OPUNC05G19710, OPUNC05G19720, OPUNC05G19730, OPUNC05G19790, OPUNC05G19850, OPUNC05G19870, OPUNC05G19900, OPUNC05G19910, OPUNC05G19920, OPUNC05G19940, OPUNC05G19970, OPUNC05G19980, OPUNC05G20010, OPUNC05G20080, OPUNC05G20090, OPUNC05G20100, OPUNC05G20110, OPUNC05G20140, OPUNC05G20170, OPUNC05G20260, OPUNC05G20270,
OPUNC05G20280, OPUNC05G20350, OPUNC05G20360, OPUNC05G20380, OPUNC05G20410, OPUNC05G20420, OPUNC05G20440, OPUNC05G20450, OPUNC05G20460, OPUNC05G20490, OPUNC05G20540, OPUNC05G20550, OPUNC05G20560, OPUNC05G20570, OPUNC05G20600, OPUNC05G20760, OPUNC05G20770, OPUNC05G20810, OPUNC05G20840, OPUNC05G20880, OPUNC05G20890, OPUNC05G20910, OPUNC05G20940, OPUNC05G20950, OPUNC05G20970,
OPUNC05G20980, OPUNC05G21010, OPUNC05G21020, OPUNC05G21040, OPUNC05G21050, OPUNC05G21070, OPUNC05G21080, OPUNC05G21090, OPUNC05G21150, OPUNC05G21160, OPUNC05G21170, OPUNC05G21220, OPUNC05G21230, OPUNC05G21270, OPUNC05G21280, OPUNC05G21290, OPUNC05G21310, OPUNC05G21340, OPUNC05G21360, OPUNC05G21400, OPUNC05G21450, OPUNC05G21490, OPUNC05G21500, OPUNC05G21560, OPUNC05G21570,
OPUNC05G21580, OPUNC05G21600, OPUNC05G21610, OPUNC05G21660, OPUNC05G21670, OPUNC05G21700, OPUNC05G21740, OPUNC05G21800, OPUNC05G21830, OPUNC05G21840, OPUNC05G21850, OPUNC05G21860, OPUNC05G22010, OPUNC05G22030, OPUNC05G22040, OPUNC05G22100, OPUNC05G22110, OPUNC05G22170, OPUNC05G22180, OPUNC05G22210, OPUNC05G22220, OPUNC05G22240, OPUNC05G22250, OPUNC05G22260, OPUNC05G22280,
OPUNC05G22290, OPUNC05G22300, OPUNC05G22310, OPUNC05G22350, OPUNC05G22360, OPUNC05G22370, OPUNC05G22380, OPUNC05G22390, OPUNC05G22400, OPUNC05G22430, OPUNC05G22450, OPUNC05G22470, OPUNC05G22480, OPUNC05G22490, OPUNC05G22500, OPUNC05G22510, OPUNC05G22520, OPUNC05G22530, OPUNC05G22540, OPUNC05G22550, OPUNC05G22580, OPUNC05G22600, OPUNC05G22610, OPUNC05G22620, OPUNC05G22630,
OPUNC05G22690, OPUNC05G22710, OPUNC05G22730, OPUNC05G22750, OPUNC05G22780, OPUNC05G22870, OPUNC05G22890, OPUNC05G22900, OPUNC05G22930, OPUNC05G22960, OPUNC05G22970, OPUNC05G23000, OPUNC05G23030, OPUNC05G23040, OPUNC05G23050, OPUNC05G23060, OPUNC05G23070, OPUNC05G23100, OPUNC05G23110, OPUNC05G23130, OPUNC05G23140, OPUNC05G23150, OPUNC05G23170, OPUNC05G23200, OPUNC05G23220,
OPUNC05G23260, OPUNC05G23280, OPUNC05G23310, OPUNC05G23350, OPUNC05G23370, OPUNC05G23420, OPUNC05G23430, OPUNC05G23440, OPUNC05G23450, OPUNC05G23520, OPUNC05G23530, OPUNC05G23540, OPUNC05G23560, OPUNC05G23590, OPUNC05G23600, OPUNC05G23620, OPUNC05G23650, OPUNC05G23660, OPUNC05G23700, OPUNC05G23710, OPUNC05G23720, OPUNC05G23740, OPUNC05G23750, OPUNC05G23760, OPUNC05G23770,
OPUNC05G23790, OPUNC05G23800, OPUNC05G23810, OPUNC05G23820, OPUNC05G23830, OPUNC05G23900, OPUNC05G23930, OPUNC05G23940, OPUNC05G23960, OPUNC05G23970, OPUNC05G23980, OPUNC05G24020, OPUNC05G24040, OPUNC05G24080, OPUNC05G24090, OPUNC05G24120, OPUNC05G24130, OPUNC05G24160, OPUNC05G24210, OPUNC05G24220, OPUNC05G24250, OPUNC05G24260, OPUNC05G24270, OPUNC05G24280, OPUNC05G24310,
OPUNC05G24330, OPUNC05G24340, OPUNC05G24420, OPUNC05G24460, OPUNC05G24470, OPUNC05G24480, OPUNC05G24490, OPUNC05G24500, OPUNC05G24550, OPUNC05G24570, OPUNC05G24580, OPUNC05G24600, OPUNC05G24640, OPUNC05G24650, OPUNC05G24660, OPUNC05G24690, OPUNC05G24700, OPUNC05G24720, OPUNC05G24730, OPUNC05G24740, OPUNC05G24760, OPUNC05G24780, OPUNC05G24830, OPUNC05G24840, OPUNC05G24890,
OPUNC05G24920, OPUNC05G24970, OPUNC05G25000, OPUNC05G25010, OPUNC05G25020, OPUNC05G25030, OPUNC05G25050, OPUNC05G25070, OPUNC05G25080, OPUNC05G25090, OPUNC05G25130, OPUNC05G25140, OPUNC05G25150, OPUNC05G25160, OPUNC05G25250, OPUNC05G25270, OPUNC05G25280, OPUNC05G25310, OPUNC05G25320, OPUNC05G25330, OPUNC05G25400, OPUNC05G25430, OPUNC05G25440, OPUNC05G25470, OPUNC05G25480,
OPUNC05G25500, OPUNC05G25520, OPUNC05G25560, OPUNC05G25570, OPUNC05G25580, OPUNC05G25590, OPUNC05G25620, OPUNC05G25640, OPUNC05G25650, OPUNC05G25700, OPUNC05G25760, OPUNC05G25780, OPUNC05G25800, OPUNC05G25810, OPUNC05G25820, OPUNC05G25830, OPUNC06G00010, OPUNC06G00020, OPUNC06G00040, OPUNC06G00050, OPUNC06G00060, OPUNC06G00070, OPUNC06G00090, OPUNC06G00110, OPUNC06G00120,
OPUNC06G00130, OPUNC06G00160, OPUNC06G00190, OPUNC06G00200, OPUNC06G00230, OPUNC06G00240, OPUNC06G00280, OPUNC06G00290, OPUNC06G00320, OPUNC06G00370, OPUNC06G00430, OPUNC06G00440, OPUNC06G00450, OPUNC06G00460, OPUNC06G00490, OPUNC06G00510, OPUNC06G00600, OPUNC06G00620, OPUNC06G00650, OPUNC06G00660, OPUNC06G00680, OPUNC06G00710, OPUNC06G00730, OPUNC06G00750, OPUNC06G00780,
OPUNC06G00800, OPUNC06G00810, OPUNC06G00820, OPUNC06G00830, OPUNC06G00840, OPUNC06G00850, OPUNC06G00900, OPUNC06G00950, OPUNC06G00970, OPUNC06G00980, OPUNC06G01020, OPUNC06G01030, OPUNC06G01060, OPUNC06G01070, OPUNC06G01080, OPUNC06G01110, OPUNC06G01120, OPUNC06G01130, OPUNC06G01140, OPUNC06G01150, OPUNC06G01170, OPUNC06G01200, OPUNC06G01290, OPUNC06G01360, OPUNC06G01390,
OPUNC06G01400, OPUNC06G01430, OPUNC06G01460, OPUNC06G01480, OPUNC06G01490, OPUNC06G01500, OPUNC06G01510, OPUNC06G01530, OPUNC06G01550, OPUNC06G01560, OPUNC06G01590, OPUNC06G01600, OPUNC06G01630, OPUNC06G01640, OPUNC06G01690, OPUNC06G01710, OPUNC06G01740, OPUNC06G01780, OPUNC06G01820, OPUNC06G01900, OPUNC06G01920, OPUNC06G01950, OPUNC06G01960, OPUNC06G01970, OPUNC06G02020,
OPUNC06G02030, OPUNC06G02080, OPUNC06G02090, OPUNC06G02130, OPUNC06G02140, OPUNC06G02170, OPUNC06G02190, OPUNC06G02220, OPUNC06G02250, OPUNC06G02260, OPUNC06G02280, OPUNC06G02300, OPUNC06G02310, OPUNC06G02320, OPUNC06G02330, OPUNC06G02340, OPUNC06G02350, OPUNC06G02360, OPUNC06G02370, OPUNC06G02430, OPUNC06G02440, OPUNC06G02460, OPUNC06G02470, OPUNC06G02480, OPUNC06G02490,
OPUNC06G02510, OPUNC06G02550, OPUNC06G02560, OPUNC06G02570, OPUNC06G02580, OPUNC06G02590, OPUNC06G02600, OPUNC06G02620, OPUNC06G02660, OPUNC06G02670, OPUNC06G02680, OPUNC06G02700, OPUNC06G02710, OPUNC06G02720, OPUNC06G02770, OPUNC06G02790, OPUNC06G02810, OPUNC06G02830, OPUNC06G02890, OPUNC06G02940, OPUNC06G03010, OPUNC06G03030, OPUNC06G03040, OPUNC06G03050, OPUNC06G03100,
OPUNC06G03120, OPUNC06G03150, OPUNC06G03160, OPUNC06G03170, OPUNC06G03180, OPUNC06G03190, OPUNC06G03200, OPUNC06G03230, OPUNC06G03240, OPUNC06G03250, OPUNC06G03260, OPUNC06G03280, OPUNC06G03310, OPUNC06G03330, OPUNC06G03360, OPUNC06G03370, OPUNC06G03380, OPUNC06G03390, OPUNC06G03400, OPUNC06G03410, OPUNC06G03440, OPUNC06G03450, OPUNC06G03470, OPUNC06G03490, OPUNC06G03570,
OPUNC06G03620, OPUNC06G03680, OPUNC06G03690, OPUNC06G03770, OPUNC06G03780, OPUNC06G03830, OPUNC06G03860, OPUNC06G03910, OPUNC06G03920, OPUNC06G03950, OPUNC06G03970, OPUNC06G03980, OPUNC06G04020, OPUNC06G04030, OPUNC06G04070, OPUNC06G04090, OPUNC06G04110, OPUNC06G04120, OPUNC06G04130, OPUNC06G04210, OPUNC06G04240, OPUNC06G04250, OPUNC06G04280, OPUNC06G04290, OPUNC06G04310,
OPUNC06G04330, OPUNC06G04340, OPUNC06G04350, OPUNC06G04380, OPUNC06G04400, OPUNC06G04440, OPUNC06G04450, OPUNC06G04460, OPUNC06G04470, OPUNC06G04490, OPUNC06G04500, OPUNC06G04510, OPUNC06G04530, OPUNC06G04540, OPUNC06G04570, OPUNC06G04590, OPUNC06G04600, OPUNC06G04610, OPUNC06G04620, OPUNC06G04630, OPUNC06G04640, OPUNC06G04690, OPUNC06G04700, OPUNC06G04710, OPUNC06G04740,
OPUNC06G04750, OPUNC06G04760, OPUNC06G04770, OPUNC06G04780, OPUNC06G04850, OPUNC06G04870, OPUNC06G04880, OPUNC06G04890, OPUNC06G04920, OPUNC06G04940, OPUNC06G04950, OPUNC06G04960, OPUNC06G04970, OPUNC06G05000, OPUNC06G05010, OPUNC06G05030, OPUNC06G05050, OPUNC06G05060, OPUNC06G05080, OPUNC06G05090, OPUNC06G05100, OPUNC06G05110, OPUNC06G05120, OPUNC06G05140, OPUNC06G05170,
OPUNC06G05180, OPUNC06G05190, OPUNC06G05210, OPUNC06G05240, OPUNC06G05250, OPUNC06G05270, OPUNC06G05280, OPUNC06G05300, OPUNC06G05310, OPUNC06G05340, OPUNC06G05370, OPUNC06G05410, OPUNC06G05430, OPUNC06G05440, OPUNC06G05470, OPUNC06G05480, OPUNC06G05510, OPUNC06G05520, OPUNC06G05530, OPUNC06G05620, OPUNC06G05640, OPUNC06G05650, OPUNC06G05670, OPUNC06G05690, OPUNC06G05740,
OPUNC06G05850, OPUNC06G05860, OPUNC06G05870, OPUNC06G05890, OPUNC06G05900, OPUNC06G05910, OPUNC06G05960, OPUNC06G05980, OPUNC06G06010, OPUNC06G06040, OPUNC06G06070, OPUNC06G06080, OPUNC06G06090, OPUNC06G06130, OPUNC06G06170, OPUNC06G06230, OPUNC06G06250, OPUNC06G06280, OPUNC06G06290, OPUNC06G06300, OPUNC06G06310, OPUNC06G06340, OPUNC06G06390, OPUNC06G06440, OPUNC06G06470

Regulon: OPUNC05G23490 targets
